EMBL GEMs Rhodoblastus acidophilus DSM 137: Aromatic Compounds Degradation, B Ketoadipate pathway
Organism: Rhodoblastus acidophilus DSM 137
4 reactions and 3 genes.
The model file names no subsystems; reactions are grouped by the subsystem or pathway that their identifiers have in BiGG, VMH, KEGG or MetaCyc, so a group may be only a fragment of its pathway.

reaction | equation | compartment | EC | gene rule | PMID
Catechol 1,2-dioxygenase; | O2 + Catechol -> 2 H+ + Cis,cis-Muconate | cytosol | 1.13.11.1 | - | -
Muconate cycloisomerase | H+ + Cis,cis-Muconate <-> Mucolactone | cytosol | 5.5.1.1 | WP_088519973.1 | -
Mucolactone isomerase | Mucolactone <-> 5-Oxo-4,5-dihydrofuran-2-acetate | cytosol | 5.3.3.4 | - | -
3-oxoadipate enol-lactone hydrolase | H2O + 5-Oxo-4,5-dihydrofuran-2-acetate -> H+ + 3-Oxoadipate | cytosol | 3.1.1.24 | WP_088520725.1 or WP_088520729.1 | -

Genes: WP_088519973.1, WP_088520725.1, WP_088520729.1